DNA damage response > homologous recombination repair (HR) > Smc5-Smc6 complex > NSE2-SMC5-SMC6 subcomplex > component SMC5
Cenchrus purpureus, MapMan bin assignment (PLAZA 5.0)

Identifier: 14.3.6.1.1
Parent bin: DNA damage response > homologous recombination repair (HR) > Smc5-Smc6 complex > NSE2-SMC5-SMC6 subcomplex

Genes assigned to this bin (2):
- GWHGAORA029052
- GWHGAORA057419
